L-histidine degradation into L-glutamate in Olivibacter domesticus

Class: Amino-acid degradation. Proteins placed by automatic annotation (unreviewed entries).

Sub-pathway: N-formimidoyl-L-glutamate from L-histidine
Step 1 of 3: histidine ammonia-lyase (EC 4.3.1.3). Genes: SAMN05661044_00441 (A0A1H7HSW2)
  L-histidine = trans-urocanate + NH4(+) [RHEA:21232]
Step 2 of 3: urocanate hydratase (EC 4.2.1.49). Genes: hutU (SAMN05661044_00440, A0A1H7HST1)
  4-imidazolone-5-propanoate = trans-urocanate + H2O [RHEA:13101]

Sub-pathway: L-glutamate from N-formimidoyl-L-glutamate (hydrolase route)
Step 1 of 1: formimidoylglutamase (EC 3.5.3.8). Genes: hutG (SAMN05661044_00438, A0A1H7HP87)
  N-formimidoyl-L-glutamate + H2O = formamide + L-glutamate [RHEA:22492]
